Thiamine metabolism - Aureimonas altamirensis
KEGG pathway aalm00730
Organism: Aureimonas altamirensis (Prokaryotes > Bacteria > Alphaproteobacteria > Aureimonas)
The steps and any description are KEGG's general ones. This genome's genes are matched to them by orthology.
Only part of this genome's gene assignments is listed here.
Class: Metabolism > Metabolism of cofactors and vitamins

Reactions
* Aminoimidazole ribotide => 4-Amino-2-methyl-5-(phosphooxymethyl)pyrimidine. Aminoimidazole ribotide + S-Adenosyl-L-methionine <=> 4-Amino-2-methyl-5-(phosphooxymethyl)pyrimidine + 5'-Deoxyadenosine + L-Methionine + Formate + CO (R03472, EC 4.1.99.17). Catalysed by phosphomethylpyrimidine synthase: thiC (LUX29_10390).
* 4-Amino-2-methyl-5-(phosphooxymethyl)pyrimidine => 4-Amino-5-hydroxymethyl-2-methylpyrimidine diphosphate. ATP + 4-Amino-2-methyl-5-(phosphooxymethyl)pyrimidine <=> ADP + 4-Amino-5-hydroxymethyl-2-methylpyrimidine diphosphate (R04509, EC 2.7.4.7). Catalysed by hydroxymethylpyrimidine/phosphomethylpyrimidine kinase: thiD (LUX29_01910).
* Thiamine => Thiamin diphosphate. ATP + Thiamine <=> AMP + Thiamin diphosphate (R00619, EC 2.7.6.2). Catalysed by thiamine pyrophosphokinase: LUX29_20400.
* 4-Amino-5-hydroxymethyl-2-methylpyrimidine => 4-Amino-2-methyl-5-(phosphooxymethyl)pyrimidine. ATP + 4-Amino-5-hydroxymethyl-2-methylpyrimidine <=> ADP + 4-Amino-2-methyl-5-(phosphooxymethyl)pyrimidine (R03471, EC 2.7.1.49). Catalysed by hydroxymethylpyrimidine/phosphomethylpyrimidine kinase: thiD.
* D-Glyceraldehyde 3-phosphate + Pyruvate => 1-Deoxy-D-xylulose 5-phosphate. Pyruvate + D-Glyceraldehyde 3-phosphate <=> 1-Deoxy-D-xylulose 5-phosphate + CO2 (R05636, EC 2.2.1.7). Catalysed by 1-deoxy-D-xylulose-5-phosphate synthase: dxs (LUX29_09270).
